Path2Models BMID000000140310: Aflatoxin biosynthesis
Organism: Herpetosiphon aurantiacus (strain ATCC 23779 / DSM 785)
1 reaction and 5 genes.
The model assigns no subsystems; reactions are grouped by the KEGG pathway of their KEGG reaction, so a group may be only a fragment of its pathway. Arrows are two-way because the pipeline did not curate directions.

1. Acetyl-CoA:carbon-dioxide ligase (ADP-forming), EC 6.4.1.2
   H(+) + malonyl-CoA(5-) + ADP + phosphate <=> acetyl-CoA(4-) + ATP + bicarbonate  (intracellular)
   Genes: Haur_0749 or Haur_3537 or Haur_3538 or Haur_4727 or Haur_4207